Amino sugar and nucleotide sugar metabolism - Geovibrio thiophilus
KEGG pathway gtl00520
Organism: Geovibrio thiophilus (Prokaryotes > Bacteria > Deferribacterota > Geovibrio)
Projected from a reference pathway through KEGG orthologs, so not all of it need apply to this organism.
Class: Metabolism > Glycan biosynthesis and metabolism

UDP-MurNAc biosynthesis, Fru-6P => UDP-MurNAc (module M00995, complete in this genome)
(1) D-Fructose 6-phosphate => D-Glucosamine 6-phosphate. L-Glutamine + D-Fructose 6-phosphate <=> L-Glutamate + D-Glucosamine 6-phosphate (R00768, EC 2.6.1.16). Catalysed by glutamine---fructose-6-phosphate transaminase (isomerizing): glmS (EP073_01240).
(2) D-Glucosamine 6-phosphate <=> alpha-D-Glucosamine 1-phosphate. alpha-D-Glucosamine 1-phosphate <=> D-Glucosamine 6-phosphate (R02060, EC 5.4.2.10). Catalysed by phosphoglucosamine mutase: EP073_06345.
(3) alpha-D-Glucosamine 1-phosphate => N-Acetyl-alpha-D-glucosamine 1-phosphate. Acetyl-CoA + alpha-D-Glucosamine 1-phosphate <=> CoA + N-Acetyl-alpha-D-glucosamine 1-phosphate (R05332, EC 2.3.1.157). Catalysed by bifunctional UDP-N-acetylglucosamine pyrophosphorylase / glucosamine-1-phosphate N-acetyltransferase: glmU (EP073_01235).
(4) N-Acetyl-alpha-D-glucosamine 1-phosphate => UDP-N-acetyl-alpha-D-glucosamine. UTP + N-Acetyl-alpha-D-glucosamine 1-phosphate <=> Diphosphate + UDP-N-acetyl-alpha-D-glucosamine (R00416, EC 2.7.7.23). Catalysed by bifunctional UDP-N-acetylglucosamine pyrophosphorylase / glucosamine-1-phosphate N-acetyltransferase: glmU.
(5) UDP-N-acetyl-alpha-D-glucosamine => UDP-N-acetyl-3-(1-carboxyvinyl)-D-glucosamine. Phosphoenolpyruvate + UDP-N-acetyl-alpha-D-glucosamine <=> UDP-N-acetyl-3-(1-carboxyvinyl)-D-glucosamine + Orthophosphate (R00660, EC 2.5.1.7). Catalysed by UDP-N-acetylglucosamine 1-carboxyvinyltransferase: murA (EP073_11675).
(6) UDP-N-acetyl-3-(1-carboxyvinyl)-D-glucosamine => UDP-N-acetylmuramate. UDP-N-acetylmuramate + NAD+ <=> UDP-N-acetyl-3-(1-carboxyvinyl)-D-glucosamine + NADH + H+ (R03191, EC 1.3.1.98). Catalysed by UDP-N-acetylmuramate dehydrogenase: murB (EP073_12825). Alternatively: UDP-N-acetylmuramate + NADP+ <=> UDP-N-acetyl-3-(1-carboxyvinyl)-D-glucosamine + NADPH + H+ (R03192, EC 1.3.1.98). Catalysed by UDP-N-acetylmuramate dehydrogenase: murB.

UDP-Glc biosynthesis, Glc => UDP-Glc (module M00549, complete in this genome)
(1) alpha-D-Glucose => alpha-D-Glucose 6-phosphate. ATP + alpha-D-Glucose <=> ADP + alpha-D-Glucose 6-phosphate (R01786, EC 2.7.1.2). Catalysed by glucokinase: EP073_12250.
(2) alpha-D-Glucose 6-phosphate <=> D-Glucose 1-phosphate. D-Glucose 1-phosphate <=> alpha-D-Glucose 6-phosphate (R00959, EC 5.4.2.2). Catalysed by phosphomannomutase / phosphoglucomutase: EP073_10030.
(3) D-Glucose 1-phosphate <=> UDP-glucose. UTP + D-Glucose 1-phosphate <=> Diphosphate + UDP-glucose (R00289, EC 2.7.7.9). Catalysed by UTP--glucose-1-phosphate uridylyltransferase: galU (EP073_12075).

UDP-GlcA/GalA biosynthesis, UDP-Glc => UDP-GlcA => UDP-GalA (module M00999, complete in this genome)
(1) UDP-glucose => UDP-glucuronate. UDP-glucose + H2O + 2 NAD+ <=> UDP-glucuronate + 2 NADH + 2 H+ (R00286, EC 1.1.1.22). Catalysed by UDPglucose 6-dehydrogenase: EP073_00330.
(2) UDP-glucuronate <=> UDP-D-galacturonate (R01385, EC 5.1.3.6). Catalysed by UDP-glucuronate 4-epimerase: EP073_12515.

GDP-Man biosynthesis, Man => GDP-Man (module M01015, partly present)
(1) D-Mannose => D-Mannose 6-phosphate. Reaction R01326. No gene is listed for this step.
(2) D-Mannose 6-phosphate <=> D-Mannose 1-phosphate (R01818, EC 5.4.2.8). Catalysed by phosphomannomutase / phosphoglucomutase: EP073_10030; mannose-1-phosphate guanylyltransferase / phosphomannomutase: EP073_13470.
(3) D-Mannose 1-phosphate <=> GDP-mannose. GTP + D-Mannose 1-phosphate <=> Diphosphate + GDP-mannose (R00885, EC 2.7.7.13). Catalysed by mannose-1-phosphate guanylyltransferase: EP073_12445; mannose-1-phosphate guanylyltransferase / phosphomannomutase: EP073_13470.

Further reactions
alpha-D-Galactose 1-phosphate <=> UDP-alpha-D-galactose. UDP-glucose + alpha-D-Galactose 1-phosphate <=> D-Glucose 1-phosphate + UDP-alpha-D-galactose (R00955, EC 2.7.7.12). Catalysed by UDPglucose--hexose-1-phosphate uridylyltransferase: galT (EP073_13455).
UDP-glucose <=> UDP-alpha-D-galactose (R00291, EC 5.1.3.2). Catalysed by UDP-glucose 4-epimerase: galE (EP073_12430).
Chitobiose => N-Acetyl-D-glucosamine. Chitobiose + H2O <=> 2 N-Acetyl-D-glucosamine (R00022, EC 3.2.1.52). Catalysed by beta-N-acetylhexosaminidase: EP073_10890.
alpha-D-Glucose 6-phosphate <=> beta-D-Fructose 6-phosphate (R02740, EC 5.3.1.9). Catalysed by glucose-6-phosphate isomerase: EP073_06310.
alpha-D-Glucose 6-phosphate <=> D-Fructose 6-phosphate (R13199, EC 5.3.1.9). Catalysed by glucose-6-phosphate isomerase: EP073_06310.
D-Mannose => D-Mannose 6-phosphate. Protein N(pi)-phospho-L-histidine + D-Mannose <=> Protein histidine + D-Mannose 6-phosphate (R02630, EC 2.7.1.191). Catalysed by mannose PTS system EIIA component: EP073_06420; mannose PTS system EIIAB component: EP073_06425; mannose PTS system EIIC component: EP073_06430.
GDP-L-fucose <=> GDP-4-dehydro-6-deoxy-D-mannose. GDP-L-fucose + NADP+ <=> GDP-4-dehydro-6-deoxy-D-mannose + NADPH + H+ (R05692, EC 1.1.1.271). Catalysed by GDP-L-fucose synthase: EP073_12500.

Other genes on the map
EP073_02335: DegT/DnrJ/EryC1/StrS family aminotransferase [K13017; EC 2.6.1.98]
pseB (EP073_12665): UDP-N-acetylglucosamine 4,6-dehydratase (inverting) [K15894; EC 4.2.1.115]
EP073_12680: hypothetical protein [K15897; EC 3.6.1.57]
pseI (EP073_12670): pseudaminic acid synthase [K15898; EC 2.5.1.97]
gmd (EP073_12505): GDP-mannose 4,6-dehydratase [K01711; EC 4.2.1.47]

Modules complete in this genome
UDP-Glc biosynthesis, Glc => UDP-Glc (M00549)
UDP-GlcNAc biosynthesis, prokaryotes, Fru-6P => UDP-GlcNAc (M00909)
UDP-MurNAc biosynthesis, Fru-6P => UDP-MurNAc (M00995)
UDP-GlcA/GalA biosynthesis, UDP-Glc => UDP-GlcA => UDP-GalA (M00999)
